proline degradation II

Organism: Oryza sativa japonica Nipponbare
Source: RiceCyc 3.0 (computationally predicted pathway/genome database)

Identifier: PWY-4561
Synonyms: proline catabolism
Pathway class: Proline Degradation
Expected taxonomic range: Embryophyta
Evidence: computational

Reaction steps:
1. L-proline + an acceptor => pyrroline 5-carboxylate + a reduced acceptor (EC 1.5.99.8; RXN-7181)
   enzyme: proline dehydrogenase, encoded by LOC_Os10g40360.1 (LOC_OS10G40360.1)
2. pyrroline 5-carboxylate + NAD(P)+ + H2O => L-glutamate + NAD(P)H + H+ (EC 1.5.1.12; RXN-7183)
   enzyme: 1-pyrroline-5-carboxylate dehydrogenase, encoded by LOC_Os09g26880.1 (LOC_OS09G26880.1), LOC_Os08g34210.1 (LOC_OS08G34210.1), LOC_Os08g32870.1 (LOC_OS08G32870.1), LOC_Os07g48920.1 (LOC_OS07G48920.1), LOC_Os06g39230.1 (LOC_OS06G39230.1), LOC_Os06g15990.1 (LOC_OS06G15990.1), LOC_Os05g45960.1 (LOC_OS05G45960.1), LOC_Os04g45720.1 (LOC_OS04G45720.1), LOC_Os04g39020.1 (LOC_OS04G39020.1), LOC_Os02g49720.1 (LOC_OS02G49720.1), LOC_Os02g43280.1 (LOC_OS02G43280.1), LOC_Os02g43194.1 (LOC_OS02G43194.1), LOC_Os02g07760.1 (LOC_OS02G07760.1), LOC_Os01g40870.1 (LOC_OS01G40870.1), LOC_Os01g40860.1 (LOC_OS01G40860.1)

Genes (16): LOC_Os10g40360.1, LOC_Os09g26880.1, LOC_Os08g34210.1, LOC_Os08g32870.1, LOC_Os07g48920.1, LOC_Os06g39230.1, LOC_Os06g15990.1, LOC_Os05g45960.1, LOC_Os04g45720.1, LOC_Os04g39020.1, LOC_Os02g49720.1, LOC_Os02g43280.1, LOC_Os02g43194.1, LOC_Os02g07760.1, LOC_Os01g40870.1, LOC_Os01g40860.1
